EMBL GEMs Thermosyntropha lipolytica DSM 11003: Transport
Organism: Thermosyntropha lipolytica DSM 11003
45 reactions and 38 genes.
The model file names no subsystems; reactions are grouped by the subsystem or pathway that their identifiers have in BiGG, VMH, KEGG or MetaCyc, so a group may be only a fragment of its pathway.

- H+ [extracellular space] + 2-Phosphoglycolate [extracellular space] <=> 2-Phosphoglycolate [cytosol] + H+ [cytosol]. 2 Phosphoglycolate transport inout via proton symport, no gene assigned.
- 4-Hydroxy-L-threonine [extracellular space] <=> 4-Hydroxy-L-threonine [periplasm]. 4-hydroxy-L-threonine transport, no gene assigned.
- 5-Methylthio-D-ribose [extracellular space] + H+ [extracellular space] <=> 5-Methylthio-D-ribose [cytosol] + H+ [cytosol]. 5 Methylthio D ribose transport inout via proton symport, no gene assigned.
- 4-Aminobenzoate [extracellular space] <=> 4-Aminobenzoate [cytosol]. 4 aminobenzoate extracellular to cytosol, no gene assigned.
- ATP [cytosol] + H2O [cytosol] + L-Alanine [extracellular space] => ADP [cytosol] + L-Alanine [cytosol] + H+ [cytosol] + Phosphate [cytosol]. L-alanine transport via ABC system, encoded by WP_073093170.1 and WP_073093172.1 and WP_073093174.1 and WP_073093176.1 and WP_073093185.1.
- L-Arabinose [extracellular space] + H+ [extracellular space] <=> L-Arabinose [cytosol] + H+ [cytosol]. L-arabinose transport via proton symport, no gene assigned.
- L-Asparagine [extracellular space] + H+ [extracellular space] <=> L-Asparagine [cytosol] + H+ [cytosol]. L asparagine reversible transport via proton symport, no gene assigned.
- ATP [cytosol] + Calcium [cytosol] + H2O [cytosol] => ADP [cytosol] + H+ [cytosol] + Phosphate [cytosol] + Calcium [extracellular space]. Calcium efflux  via ABC system (EC 3.6.3, 3.6.3.8), encoded by WP_073092938.1.
- Cadmium [cytosol] + H+ [extracellular space] + Potassium [extracellular space] => H+ [cytosol] + Potassium [cytosol] + Cadmium [extracellular space]. Cadminum transport out via antiport, no gene assigned.
- ATP [cytosol] + Cu2+ [cytosol] + H2O [cytosol] => ADP [cytosol] + H+ [cytosol] + Phosphate [cytosol] + Cu2+ [extracellular space]. Copper export via ATPase (EC 3.6.3.4), encoded by WP_073091521.1.
- Cys-Gly [extracellular space] + H+ [extracellular space] => Cys-Gly [cytosol] + H+ [cytosol]. Cys Gly transport in via symport, no gene assigned.
- D-Alanine [extracellular space] + H+ [extracellular space] <=> D-Alanine [cytosol] + H+ [cytosol]. D-alanine transport via proton symport, encoded by WP_073092907.1 or WP_073093619.1 or WP_084728489.1.
- ATP [cytosol] + H2O [cytosol] + Fe2+ [extracellular space] => ADP [cytosol] + Fe2+ [cytosol] + H+ [cytosol] + Phosphate [cytosol]. Iron (II) transport via ABC system, encoded by WP_073090186.1 or WP_073091452.1 or (WP_073090186.1 and WP_073090188.1) or (WP_073091162.1 and WP_073093243.1).
- 2 Phosphate [cytosol] + D-Glucose 1-phosphate [extracellular space] => D-Glucose 1-phosphate [cytosol] + 2 Phosphate [extracellular space]. Glucose 1 phosphate transport via phosphate antiport, no gene assigned.
- D-Galactose [extracellular space] + H+ [extracellular space] => D-Galactose [cytosol] + H+ [cytosol]. D galactose transport in via proton symport, no gene assigned.
- ATP [cytosol] + H2O [cytosol] + L-Glutamine [extracellular space] => ADP [cytosol] + L-Glutamine [cytosol] + H+ [cytosol] + Phosphate [cytosol]. L-glutamine transport via ABC system (EC 3.6.3.21), encoded by WP_073089279.1 and WP_073089281.1 and WP_073089320.1.
- ATP [cytosol] + H2O [cytosol] + L-Glutamate [extracellular space] => ADP [cytosol] + L-Glutamate [cytosol] + H+ [cytosol] + Phosphate [cytosol]. L-glutamate transport via ABC system (EC 3.6.3.21), encoded by WP_073089281.1 and WP_073089320.1.
- Glycine betaine [extracellular space] + H+ [extracellular space] <=> Glycine betaine [cytosol] + H+ [cytosol]. Glycine betaine transport via proton symport, reversible, encoded by WP_073093083.1.
- H+ [periplasm] + Hexadecanoate (n-C16:0) [periplasm] => H+ [cytosol] + Hexadecanoate (n-C16:0) [cytosol]. Hexadecanoate transport via proton symport, encoded by WP_073091807.1.
- H+ [extracellular space] + 4-Hydroxyphenylacetate [extracellular space] <=> H+ [cytosol] + 4-Hydroxyphenylacetate [cytosol]. Ydroxyphenylacetate transport in via proton symporter, no gene assigned.
- Indole 3 acetaldehyde [cytosol] <=> Indole 3 acetaldehyde [extracellular space]. Indoleacetaldehyde transport  extracellular, no gene assigned.
- ATP [cytosol] + H2O [cytosol] + L-Isoleucine [extracellular space] => ADP [cytosol] + H+ [cytosol] + L-Isoleucine [cytosol] + Phosphate [cytosol]. L-isoleucine transport via ABC system, encoded by WP_073093170.1 and WP_073093172.1 and WP_073093174.1 and WP_073093176.1 and WP_073093185.1.
- H+ [extracellular space] + Myo-Inositol [extracellular space] <=> H+ [cytosol] + Myo-Inositol [cytosol]. Inositol transport in via proton symport, no gene assigned.
- ATP [cytosol] + H2O [cytosol] + L-Leucine [extracellular space] => ADP [cytosol] + H+ [cytosol] + L-Leucine [cytosol] + Phosphate [cytosol]. L-leucine transport via ABC system, encoded by WP_073093170.1 and WP_073093172.1 and WP_073093174.1 and WP_073093176.1 and WP_073093185.1.
- L-Leucine [periplasm] + Sodium [periplasm] <=> L-Leucine [cytosol] + Sodium [cytosol]. L-leucine transport in via sodium symport, no gene assigned.
- L-Lactate [cytosol] + Sodium [cytosol] + 2 H+ [extracellular space] + L-Malate [extracellular space] => 2 H+ [cytosol] + L-Malate [cytosol] + L-Lactate [extracellular space] + Sodium [extracellular space]. Malate HNa lactate antiporter, encoded by WP_073092412.1.
- H+ [extracellular space] + D-Mannose 1-phosphate [extracellular space] <=> H+ [cytosol] + D-Mannose 1-phosphate [cytosol]. MAN1P transport inout via proton symport, no gene assigned.
- Phosphoenolpyruvate [cytosol] + D-Mannose [extracellular space] => D-Mannose 6-phosphate [cytosol] + Pyruvate [cytosol]. D-mannose transport via PEP:Pyr PTS, no gene assigned.
- ATP [cytosol] + H2O [cytosol] + L-Methionine [extracellular space] => ADP [cytosol] + H+ [cytosol] + L-Methionine [cytosol] + Phosphate [cytosol]. L-methionine transport via ABC system, encoded by WP_073093212.1 and WP_073093224.1 and WP_084728447.1.
- Magnesium [extracellular space] => Magnesium [cytosol]. Magnesium transport in/out via permease (no H+), encoded by WP_073088830.1 or WP_073092381.1.
- ATP [cytosol] + H2O [cytosol] + Mn2+ [extracellular space] => ADP [cytosol] + H+ [cytosol] + Mn2+ [cytosol] + Phosphate [cytosol]. Manganese transport via ABC system (EC 3.6.3.35), encoded by WP_073088876.1 and WP_073088878.1 and WP_073088880.1.
- ATP [cytosol] + H2O [cytosol] + Nickel [extracellular space] => ADP [cytosol] + H+ [cytosol] + Nickel [cytosol] + Phosphate [cytosol]. Nickel transport via ABC system (EC 3.6.3.24), no gene assigned.
- H+ [periplasm] + Undecaprenyl diphosphate galactose-rhamnose-mannose-abequose-acetyl [cytosol] => H+ [cytosol] + Undecaprenyl diphosphate galactose-rhamnose-mannose-abequose-acetyl [periplasm]. O-antigen unit (O5) translocase, no gene assigned.
- Undecaprenyl diphosphate galactose-rhamnose-mannose-abequose-acetyl [periplasm] => Undecaprenyl diphosphate galactose-rhamnose-mannose-abequose-acetyl [extracellular space]. O-antigen unit (O5) translocase, no gene assigned.
- H+ [periplasm] + Octadecenoate (n-C18:1) [periplasm] => H+ [cytosol] + Octadecenoate (n-C18:1) [cytosol]. Octadecenoate transport via proton symport, no gene assigned.
- H+ [extracellular space] + Phenylacetic acid [extracellular space] <=> H+ [cytosol] + Phenylacetic acid [cytosol]. PACt2r, no gene assigned.
- ATP [cytosol] + H2O [cytosol] + Phosphate [extracellular space] => ADP [cytosol] + H+ [cytosol] + 2 Phosphate [cytosol]. Phosphate transport via ABC system (EC 3.6.3.27), encoded by WP_073089237.1 or (WP_073089235.1 and WP_073089237.1 and WP_084728269.1 and WP_084728273.1).
- 3 Sodium [extracellular space] + Phosphate [extracellular space] => 3 Sodium [cytosol] + Phosphate [cytosol]. Phosphate transport in/out via three Na+ symporter, encoded by WP_073092393.1.
- H+ [extracellular space] + Sulfate [extracellular space] => H+ [cytosol] + Sulfate [cytosol]. Sulfate transport in via proton symport, encoded by WP_073090848.1.
- Sulfur [extracellular space] <=> Sulfur [cytosol]. Sulfur diffusion, spontaneous (no gene).
- H+ [extracellular space] + Uracil [extracellular space] => H+ [cytosol] + Uracil [cytosol]. Uracil transport in via proton symport, encoded by WP_073091034.1.
- H+ [extracellular space] + Urate [extracellular space] <=> H+ [cytosol] + Urate [cytosol]. Urate permease, no gene assigned.
- ATP [cytosol] + H2O [cytosol] + L-Valine [extracellular space] => ADP [cytosol] + H+ [cytosol] + Phosphate [cytosol] + L-Valine [cytosol]. L-valine transport via ABC system, encoded by WP_073093170.1 and WP_073093172.1 and WP_073093174.1 and WP_073093176.1 and WP_073093185.1.
- H+ [extracellular space] + Xanthine [extracellular space] => H+ [cytosol] + Xanthine [cytosol]. Xanthine transport in via proton symport, encoded by WP_073092001.1 or WP_073092904.1.
- ATP [cytosol] + H2O [cytosol] + Zinc [extracellular space] => ADP [cytosol] + H+ [cytosol] + Phosphate [cytosol] + Zinc [cytosol]. Zinc transport via ABC system (EC 3.6.3.5), encoded by WP_073088876.1 and WP_073088878.1 and WP_073088880.1.